# Zpz_sc00148.1.g00590.1.sm.mk targets (part 1 of 5)

Organism: Zoysia pacifica
Source: PlantRegMap
Method: promoter motif matches that lie in conserved elements or pass the FunTFBS conservation filter

Targets with a functional binding site (FunTFBS) (281):
Zpz_sc00001.1.g02810.1.sm.mk, Zpz_sc00001.1.g03210.1.sm.mkhc, Zpz_sc00003.1.g01360.1.sm.mkhc, Zpz_sc00007.1.g00970.1.sm.mk, Zpz_sc00013.1.g00730.1.am.mkhc, Zpz_sc00013.1.g01030.1.sm.mk, Zpz_sc00015.1.g00460.1.am.mk, Zpz_sc00016.1.g00030.1.sm.mkhc, Zpz_sc00016.1.g01480.1.sm.mk, Zpz_sc00019.1.g00480.1.sm.mk, Zpz_sc00020.1.g00850.1.sm.mkhc, Zpz_sc00024.1.g00220.1.am.mk, Zpz_sc00030.1.g00010.1.sm.mkhc, Zpz_sc00030.1.g00250.1.sm.mkhc, Zpz_sc00032.1.g00630.1.am.mkhc, Zpz_sc00042.1.g00300.1.sm.mkhc, Zpz_sc00046.1.g00320.1.sm.mk, Zpz_sc00046.1.g00560.1.am.mkhc, Zpz_sc00050.1.g00180.1.am.mkhc, Zpz_sc00050.1.g00190.1.am.mk, Zpz_sc00053.1.g00560.1.sm.mkhc, Zpz_sc00060.1.g00860.1.am.mkhc, Zpz_sc00060.1.g00870.1.sm.mk, Zpz_sc00062.1.g00680.1.sm.mkhc, Zpz_sc00080.1.g00220.1.am.mkhc,
Zpz_sc00080.1.g00230.1.am.mk, Zpz_sc00086.1.g00730.1.am.mk, Zpz_sc00096.1.g00310.1.sm.mkhc, Zpz_sc00097.1.g00060.1.sm.mk, Zpz_sc00107.1.g00200.1.am.mkhc, Zpz_sc00108.1.g00160.1.am.mk, Zpz_sc00108.1.g00170.1.sm.mkhc, Zpz_sc00109.1.g00260.1.sm.mkhc, Zpz_sc00113.1.g00710.1.am.mk, Zpz_sc00127.1.g00290.1.sm.mkhc, Zpz_sc00127.1.g00300.1.sm.mk, Zpz_sc00127.1.g00320.1.sm.mkhc, Zpz_sc00140.1.g00220.1.sm.mkhc, Zpz_sc00155.1.g00570.1.sm.mk, Zpz_sc00166.1.g00030.1.am.mk, Zpz_sc00167.1.g00110.1.am.mkhc, Zpz_sc00171.1.g00500.1.sm.mkhc, Zpz_sc00186.1.g00150.1.sm.mkhc, Zpz_sc00187.1.g00390.1.sm.mkhc, Zpz_sc00187.1.g00400.1.am.mk, Zpz_sc00195.1.g00210.1.am.mk, Zpz_sc00197.1.g00480.1.am.mkhc, Zpz_sc00206.1.g00160.1.am.mk, Zpz_sc00209.1.g00450.1.sm.mkhc, Zpz_sc00217.1.g00070.1.sm.mk,
Zpz_sc00219.1.g00110.1.am.mk, Zpz_sc00219.1.g00240.1.am.mk, Zpz_sc00235.1.g00420.1.am.mk, Zpz_sc00235.1.g00510.1.sm.mkhc, Zpz_sc00242.1.g00350.1.sm.mk, Zpz_sc00251.1.g00200.1.sm.mkhc, Zpz_sc00251.1.g00210.1.sm.mkhc, Zpz_sc00252.1.g00080.1.sm.mkhc, Zpz_sc00254.1.g00260.1.sm.mkhc, Zpz_sc00259.1.g00490.1.sm.mk, Zpz_sc00259.1.g00500.1.am.mk, Zpz_sc00261.1.g00570.1.sm.mkhc, Zpz_sc00264.1.g00080.1.am.mk, Zpz_sc00269.1.g00140.1.sm.mkhc, Zpz_sc00274.1.g00260.1.am.mkhc, Zpz_sc00281.1.g00300.1.am.mk, Zpz_sc00286.1.g00390.1.sm.mk, Zpz_sc00287.1.g00230.1.am.mk, Zpz_sc00292.1.g00310.1.sm.mkhc, Zpz_sc00301.1.g00070.1.sm.mkhc, Zpz_sc00307.1.g00020.1.am.mk, Zpz_sc00310.1.g00110.1.es.mkhc, Zpz_sc00324.1.g00040.1.sm.mk, Zpz_sc00334.1.g00110.1.sm.mkhc, Zpz_sc00339.1.g00270.1.sm.mkhc,
Zpz_sc00346.1.g00380.1.am.mk, Zpz_sc00346.1.g00400.1.sm.mk, Zpz_sc00368.1.g00040.1.sm.mk, Zpz_sc00368.1.g00080.1.sm.mkhc, Zpz_sc00368.1.g00190.1.sm.mk, Zpz_sc00370.1.g00150.1.am.mk, Zpz_sc00389.1.g00380.1.am.mkhc, Zpz_sc00390.1.g00180.1.sm.mkhc, Zpz_sc00393.1.g00170.1.sm.mkhc, Zpz_sc00408.1.g00090.1.am.mk, Zpz_sc00416.1.g00110.1.sm.mk, Zpz_sc00416.1.g00120.1.am.mk, Zpz_sc00434.1.g00030.1.sm.mkhc, Zpz_sc00437.1.g00110.1.sm.mkhc, Zpz_sc00438.1.g00320.1.sm.mk, Zpz_sc00443.1.g00160.1.sm.mkhc, Zpz_sc00452.1.g00180.1.sm.mkhc, Zpz_sc00459.1.g00160.1.sm.mkhc, Zpz_sc00477.1.g00030.1.am.mkhc, Zpz_sc00481.1.g00090.1.sm.mk, Zpz_sc00486.1.g00230.1.am.mkhc, Zpz_sc00486.1.g00240.1.am.mk, Zpz_sc00496.1.g00140.1.sm.mkhc, Zpz_sc00510.1.g00110.1.am.mkhc, Zpz_sc00522.1.g00020.1.sm.mk,
Zpz_sc00524.1.g00140.1.am.mkhc, Zpz_sc00539.1.g00090.1.sm.mkhc, Zpz_sc00551.1.g00080.1.sm.mkhc, Zpz_sc00563.1.g00190.1.sm.mkhc, Zpz_sc00581.1.g00190.1.am.mk, Zpz_sc00582.1.g00030.1.am.mk, Zpz_sc00588.1.g00370.1.sm.mkhc, Zpz_sc00598.1.g00120.1.sm.mk, Zpz_sc00598.1.g00130.1.sm.mkhc, Zpz_sc00605.1.g00020.1.sm.mkhc, Zpz_sc00608.1.g00190.1.am.mk, Zpz_sc00632.1.g00070.1.am.mk, Zpz_sc00638.1.g00130.1.am.mk, Zpz_sc00675.1.g00230.1.sm.mkhc, Zpz_sc00687.1.g00210.1.am.mk, Zpz_sc00712.1.g00090.1.sm.mk, Zpz_sc00712.1.g00100.1.es.mkhc, Zpz_sc00716.1.g00040.1.sm.mk, Zpz_sc00717.1.g00260.1.es.mkhc, Zpz_sc00759.1.g00130.1.sm.mkhc, Zpz_sc00763.1.g00190.1.sm.mk, Zpz_sc00764.1.g00210.1.sm.mkhc, Zpz_sc00764.1.g00220.1.sm.mkhc, Zpz_sc00773.1.g00010.1.sm.mk, Zpz_sc00773.1.g00020.1.sm.mkhc,
Zpz_sc00774.1.g00260.1.sm.mkhc, Zpz_sc00797.1.g00010.1.am.mk, Zpz_sc00812.1.g00250.1.am.mk, Zpz_sc00814.1.g00150.1.sm.mkhc, Zpz_sc00816.1.g00030.1.sm.mk, Zpz_sc00816.1.g00040.1.am.mk, Zpz_sc00816.1.g00330.1.am.mk, Zpz_sc00818.1.g00250.1.sm.mkhc, Zpz_sc00831.1.g00260.1.sm.mkhc, Zpz_sc00832.1.g00090.1.am.mk, Zpz_sc00832.1.g00100.1.am.mk, Zpz_sc00839.1.g00130.1.sm.mkhc, Zpz_sc00841.1.g00240.1.sm.mkhc, Zpz_sc00850.1.g00100.1.am.mk, Zpz_sc00858.1.g00120.1.sm.mkhc, Zpz_sc00859.1.g00010.1.am.mk, Zpz_sc00879.1.g00110.1.am.mk, Zpz_sc00902.1.g00070.1.am.mk, Zpz_sc00923.1.g00190.1.am.mk, Zpz_sc00935.1.g00220.1.am.mk, Zpz_sc00935.1.g00230.1.am.mk, Zpz_sc00966.1.g00280.1.sm.mkhc, Zpz_sc00999.1.g00030.1.sm.mk, Zpz_sc01019.1.g00040.1.sm.mkhc, Zpz_sc01021.1.g00100.1.sm.mkhc,
Zpz_sc01027.1.g00110.1.sm.mk, Zpz_sc01027.1.g00120.1.sm.mkhc, Zpz_sc01039.1.g00150.1.sm.mk, Zpz_sc01039.1.g00160.1.sm.mkhc, Zpz_sc01088.1.g00210.1.sm.mkhc, Zpz_sc01089.1.g00060.1.sm.mk, Zpz_sc01092.1.g00210.1.am.mkhc, Zpz_sc01093.1.g00120.1.sm.mkhc, Zpz_sc01098.1.g00170.1.sm.mk, Zpz_sc01105.1.g00080.1.sm.mkhc, Zpz_sc01121.1.g00040.1.am.mk, Zpz_sc01141.1.g00070.1.sm.mkhc, Zpz_sc01163.1.g00160.1.sm.mkhc, Zpz_sc01188.1.g00020.1.sm.mk, Zpz_sc01205.1.g00200.1.am.mk, Zpz_sc01205.1.g00250.1.am.mk, Zpz_sc01223.1.g00100.1.sm.mk, Zpz_sc01223.1.g00110.1.am.mk, Zpz_sc01236.1.g00090.1.sm.mkhc, Zpz_sc01236.1.g00100.1.am.mk, Zpz_sc01314.1.g00080.1.sm.mk, Zpz_sc01329.1.g00120.1.sm.mkhc, Zpz_sc01333.1.g00110.1.sm.mkhc, Zpz_sc01372.1.g00200.1.am.mk, Zpz_sc01384.1.g00180.1.sm.mk,
Zpz_sc01392.1.g00020.1.sm.mkhc, Zpz_sc01393.1.g00050.1.am.mk, Zpz_sc01403.1.g00080.1.sm.mkhc, Zpz_sc01414.1.g00030.1.sm.mkhc, Zpz_sc01414.1.g00130.1.sm.mk, Zpz_sc01417.1.g00140.1.sm.mkhc, Zpz_sc01431.1.g00120.1.sm.mkhc, Zpz_sc01446.1.g00100.1.sm.mkhc, Zpz_sc01447.1.g00090.1.am.mk, Zpz_sc01453.1.g00100.1.sm.mk, Zpz_sc01496.1.g00020.1.am.mk, Zpz_sc01496.1.g00030.1.am.mk, Zpz_sc01509.1.g00150.1.am.mkhc, Zpz_sc01518.1.g00050.1.sm.mkhc, Zpz_sc01532.1.g00050.1.sm.mkhc, Zpz_sc01547.1.g00140.1.sm.mk, Zpz_sc01559.1.g00110.1.am.mk, Zpz_sc01563.1.g00100.1.sm.mkhc, Zpz_sc01572.1.g00070.1.am.mk, Zpz_sc01578.1.g00050.1.sm.mk, Zpz_sc01630.1.g00160.1.sm.mkhc, Zpz_sc01647.1.g00170.1.sm.mk, Zpz_sc01671.1.g00160.1.sm.mk, Zpz_sc01689.1.g00120.1.sm.mk, Zpz_sc01717.1.g00140.1.sm.mk,
Zpz_sc01728.1.g00010.1.am.mk, Zpz_sc01745.1.g00120.1.sm.mkhc, Zpz_sc01745.1.g00130.1.sm.mk, Zpz_sc01801.1.g00010.1.sm.mkhc, Zpz_sc01801.1.g00020.1.sm.mk, Zpz_sc01809.1.g00150.1.sm.mk, Zpz_sc01831.1.g00010.1.am.mk, Zpz_sc01831.1.g00070.1.sm.mkhc, Zpz_sc01879.1.g00130.1.sm.mk, Zpz_sc01880.1.g00090.1.sm.mk, Zpz_sc01884.1.g00090.1.sm.mkhc, Zpz_sc01916.1.g00140.1.sm.mkhc, Zpz_sc01927.1.g00010.1.am.mk, Zpz_sc01948.1.g00080.1.sm.mkhc, Zpz_sc01954.1.g00050.1.sm.mkhc, Zpz_sc01986.1.g00120.1.sm.mkhc, Zpz_sc02028.1.g00040.1.sm.mk, Zpz_sc02078.1.g00060.1.sm.mk, Zpz_sc02108.1.g00030.1.am.mk, Zpz_sc02126.1.g00050.1.sm.mkhc, Zpz_sc02156.1.g00010.1.sm.mkhc, Zpz_sc02182.1.g00090.1.sm.mkhc, Zpz_sc02182.1.g00100.1.sm.mkhc, Zpz_sc02186.1.g00040.1.sm.mkhc, Zpz_sc02256.1.g00030.1.sm.mkhc,
Zpz_sc02284.1.g00010.1.sm.mkhc, Zpz_sc02299.1.g00060.1.am.mk, Zpz_sc02302.1.g00040.1.am.mk, Zpz_sc02302.1.g00050.1.am.mk, Zpz_sc02359.1.g00040.1.sm.mk, Zpz_sc02370.1.g00090.1.am.mk, Zpz_sc02400.1.g00080.1.sm.mk, Zpz_sc02400.1.g00090.1.sm.mk, Zpz_sc02445.1.g00010.1.sm.mk, Zpz_sc02557.1.g00030.1.sm.mkhc, Zpz_sc02563.1.g00010.1.sm.mk, Zpz_sc02582.1.g00010.1.am.mk, Zpz_sc02614.1.g00030.1.am.mkhc, Zpz_sc02688.1.g00110.1.am.mk, Zpz_sc02702.1.g00040.1.sm.mkhc, Zpz_sc02731.1.g00050.1.sm.mkhc, Zpz_sc02733.1.g00020.1.am.mkhc, Zpz_sc02777.1.g00040.1.sm.mkhc, Zpz_sc02802.1.g00010.1.sm.mk, Zpz_sc02813.1.g00080.1.sm.mkhc, Zpz_sc02842.1.g00010.1.sm.mkhc, Zpz_sc02848.1.g00030.1.sm.mkhc, Zpz_sc02911.1.g00050.1.am.mkhc, Zpz_sc02927.1.g00040.1.sm.mkhc, Zpz_sc02977.1.g00040.1.sm.mkhc,
Zpz_sc03012.1.g00040.1.sm.mk, Zpz_sc03089.1.g00040.1.am.mk, Zpz_sc03097.1.g00030.1.am.mk, Zpz_sc03162.1.g00030.1.sm.mkhc, Zpz_sc03170.1.g00020.1.am.mkhc, Zpz_sc03253.1.g00010.1.sm.mkhc, Zpz_sc03262.1.g00030.1.sm.mkhc, Zpz_sc03330.1.g00060.1.sm.mkhc, Zpz_sc03383.1.g00030.1.sm.mkhc, Zpz_sc03404.1.g00020.1.am.mk, Zpz_sc03488.1.g00020.1.sm.mk, Zpz_sc03521.1.g00010.1.sm.mkhc, Zpz_sc03539.1.g00060.1.am.mkhc, Zpz_sc03758.1.g00070.1.sm.mk, Zpz_sc03960.1.g00010.1.sm.mkhc, Zpz_sc04050.1.g00050.1.sm.mkhc, Zpz_sc04311.1.g00080.1.sm.mkhc, Zpz_sc04414.1.g00030.1.sm.mkhc, Zpz_sc04414.1.g00040.1.sm.mk, Zpz_sc04450.1.g00010.1.sm.mk, Zpz_sc04589.1.g00020.1.am.mk, Zpz_sc04589.1.g00030.1.am.mk, Zpz_sc04626.1.g00010.1.am.mk, Zpz_sc04668.1.g00030.1.sm.mkhc, Zpz_sc04699.1.g00030.1.am.mk,
Zpz_sc04757.1.g00030.1.sm.mk, Zpz_sc04796.1.g00030.1.sm.mkhc, Zpz_sc04796.1.g00040.1.am.mk, Zpz_sc04810.1.g00020.1.am.mk, Zpz_sc04975.1.g00050.1.am.mk, Zpz_sc05166.1.g00020.1.am.mk

Targets with a motif in a conserved element (4553):
Zpz_sc00537.1.g00220.1.am.mkhc Zpz_sc00053.1.g00150.1.sm.mkhc Zpz_sc00277.1.g00420.1.sm.mk Zpz_sc03018.1.g00140.1.sm.mk Zpz_sc00486.1.g00300.1.am.mk Zpz_sc01205.1.g00170.1.sm.mk Zpz_sc02452.1.g00040.1.sm.mkhc Zpz_sc00632.1.g00040.1.sm.mk Zpz_sc00046.1.g01010.1.sm.mkhc Zpz_sc01511.1.g00200.1.am.mk Zpz_sc00483.1.g00110.1.sm.mk Zpz_sc00593.1.g00110.1.am.mk Zpz_sc00054.1.g00060.1.sm.mkhc Zpz_sc01272.1.g00100.1.sm.mkhc Zpz_sc04515.1.g00050.1.sm.mkhc Zpz_sc00459.1.g00030.1.sm.mkhc Zpz_sc00058.1.g00320.1.sm.mkhc Zpz_sc03867.1.g00040.1.sm.mkhc Zpz_sc00011.1.g00640.1.sm.mk Zpz_sc00727.1.g00120.1.sm.mk Zpz_sc00496.1.g00060.1.sm.mk Zpz_sc03260.1.g00020.1.am.mk Zpz_sc00010.1.g00460.1.sm.mkhc Zpz_sc00688.1.g00160.1.sm.mkhc Zpz_sc00509.1.g00280.1.sm.mkhc
Zpz_sc02706.1.g00040.1.sm.mkhc Zpz_sc00262.1.g00040.1.sm.mk Zpz_sc02378.1.g00040.1.am.mk Zpz_sc01064.1.g00120.1.sm.mk Zpz_sc00017.1.g00250.1.sm.mkhc Zpz_sc00529.1.g00270.1.sm.mk Zpz_sc00261.1.g00060.1.am.mk Zpz_sc00659.1.g00290.1.am.mk Zpz_sc02102.1.g00060.1.sm.mkhc Zpz_sc01485.1.g00080.1.sm.mk Zpz_sc00002.1.g00420.1.am.mk Zpz_sc00878.1.g00270.1.sm.mk Zpz_sc00501.1.g00100.1.sm.mkhc Zpz_sc00666.1.g00130.1.am.mkhc Zpz_sc00858.1.g00210.1.am.mkhc Zpz_sc00585.1.g00240.1.sm.mk Zpz_sc01543.1.g00050.1.sm.mk Zpz_sc02139.1.g00010.1.am.mk Zpz_sc00859.1.g00060.1.sm.mk Zpz_sc02020.1.g00030.1.am.mk Zpz_sc03696.1.g00030.1.sm.mk Zpz_sc00890.1.g00220.1.sm.mk Zpz_sc03256.1.g00030.1.am.mk Zpz_sc00341.1.g00170.1.sm.mkhc Zpz_sc03275.1.g00050.1.sm.mkhc
Zpz_sc00083.1.g00250.1.sm.mkhc Zpz_sc01696.1.g00140.1.am.mk Zpz_sc01733.1.g00120.1.sm.mkhc Zpz_sc00838.1.g00060.1.sm.mkhc Zpz_sc00012.1.g00770.1.sm.mkhc Zpz_sc03587.1.g00010.1.sm.mk Zpz_sc04262.1.g00010.1.sm.mk Zpz_sc00053.1.g00310.1.sm.mkhc Zpz_sc01714.1.g00120.1.am.mk Zpz_sc00160.1.g00390.1.sm.mkhc Zpz_sc03148.1.g00040.1.am.mk Zpz_sc00438.1.g00270.1.am.mkhc Zpz_sc00894.1.g00170.1.sm.mk Zpz_sc00482.1.g00040.1.sm.mkhc Zpz_sc00579.1.g00110.1.sm.mk Zpz_sc01189.1.g00070.1.sm.mk Zpz_sc02250.1.g00010.1.sm.mkhc Zpz_sc00565.1.g00260.1.sm.mk Zpz_sc00115.1.g00400.1.sm.mkhc Zpz_sc02131.1.g00120.1.sm.mk Zpz_sc00805.1.g00060.1.sm.mkhc Zpz_sc02966.1.g00030.1.es.mkhc Zpz_sc00579.1.g00140.1.sm.mkhc Zpz_sc01711.1.g00040.1.am.mk Zpz_sc01662.1.g00160.1.sm.mk
Zpz_sc03609.1.g00020.1.am.mk Zpz_sc01360.1.g00040.1.am.mk Zpz_sc01373.1.g00030.1.sm.mk Zpz_sc01602.1.g00150.1.es.mkhc Zpz_sc01131.1.g00180.1.am.mk Zpz_sc03699.1.g00060.1.am.mk Zpz_sc00399.1.g00110.1.am.mk Zpz_sc01527.1.g00160.1.sm.mkhc Zpz_sc03601.1.g00050.1.am.mk Zpz_sc00425.1.g00250.1.sm.mk Zpz_sc00727.1.g00180.1.sm.mkhc Zpz_sc00165.1.g00040.1.sm.mkhc Zpz_sc01379.1.g00100.1.am.mk Zpz_sc03305.1.g00050.1.sm.mk Zpz_sc01302.1.g00040.1.am.mkhc Zpz_sc00017.1.g00360.1.sm.mkhc Zpz_sc00007.1.g01730.1.sm.mkhc Zpz_sc01713.1.g00100.1.am.mk Zpz_sc02770.1.g00020.1.am.mk Zpz_sc02258.1.g00010.1.am.mk Zpz_sc00647.1.g00150.1.am.mk Zpz_sc02916.1.g00020.1.am.mk Zpz_sc00556.1.g00050.1.sm.mkhc Zpz_sc01770.1.g00130.1.sm.mkhc Zpz_sc02223.1.g00060.1.sm.mk
Zpz_sc01517.1.g00030.1.sm.mkhc Zpz_sc00845.1.g00290.1.sm.mk Zpz_sc00935.1.g00050.1.sm.mkhc Zpz_sc02060.1.g00030.1.sm.mk Zpz_sc00088.1.g00020.1.sm.mk Zpz_sc01708.1.g00030.1.am.mk Zpz_sc02788.1.g00040.1.sm.mk Zpz_sc03672.1.g00010.1.sm.mk Zpz_sc01112.1.g00110.1.sm.mkhc Zpz_sc00007.1.g01500.1.sm.mkhc Zpz_sc00438.1.g00080.1.am.mk Zpz_sc00313.1.g00190.1.am.mk Zpz_sc00785.1.g00140.1.am.mk Zpz_sc00475.1.g00170.1.sm.mk Zpz_sc01396.1.g00070.1.sm.mkhc Zpz_sc01771.1.g00110.1.sm.mkhc Zpz_sc03789.1.g00030.1.sm.mkhc Zpz_sc00033.1.g00650.1.sm.mkhc Zpz_sc00859.1.g00070.1.sm.mk Zpz_sc01037.1.g00030.1.sm.mk Zpz_sc00167.1.g00250.1.am.mk Zpz_sc00899.1.g00130.1.am.mk Zpz_sc01250.1.g00060.1.sm.mk Zpz_sc01759.1.g00010.1.sm.mkhc Zpz_sc01915.1.g00100.1.sm.mkhc
Zpz_sc00046.1.g01030.1.sm.mkhc Zpz_sc02518.1.g00050.1.am.mk Zpz_sc01052.1.g00010.1.am.mk Zpz_sc03845.1.g00010.1.am.mk Zpz_sc02016.1.g00180.1.sm.mkhc Zpz_sc01236.1.g00080.1.am.mk Zpz_sc00901.1.g00150.1.am.mk Zpz_sc00134.1.g00740.1.am.mk Zpz_sc02591.1.g00100.1.sm.mkhc Zpz_sc00355.1.g00080.1.sm.mkhc Zpz_sc01982.1.g00050.1.sm.mkhc Zpz_sc02310.1.g00040.1.sm.mk Zpz_sc02210.1.g00090.1.sm.mkhc Zpz_sc01384.1.g00130.1.sm.mk Zpz_sc02495.1.g00070.1.sm.mk Zpz_sc02454.1.g00080.1.sm.mkhc Zpz_sc00161.1.g00030.1.sm.mkhc Zpz_sc02763.1.g00030.1.sm.mkhc Zpz_sc04764.1.g00020.1.sm.mkhc Zpz_sc03555.1.g00080.1.sm.mk Zpz_sc00534.1.g00230.1.sm.mk Zpz_sc01176.1.g00130.1.am.mkhc Zpz_sc00304.1.g00370.1.am.mk Zpz_sc01584.1.g00110.1.sm.mkhc Zpz_sc00746.1.g00130.1.sm.mkhc
Zpz_sc01860.1.g00020.1.sm.mkhc Zpz_sc01990.1.g00050.1.sm.mkhc Zpz_sc00160.1.g00380.1.sm.mkhc Zpz_sc00435.1.g00390.1.sm.mkhc Zpz_sc00027.1.g00300.1.am.mkhc Zpz_sc03864.1.g00050.1.sm.mkhc Zpz_sc03480.1.g00010.1.am.mk Zpz_sc00900.1.g00280.1.am.mkhc Zpz_sc00200.1.g00260.1.sm.mkhc Zpz_sc00716.1.g00030.1.am.mkhc Zpz_sc00883.1.g00150.1.sm.mk Zpz_sc00192.1.g00190.1.sm.mk Zpz_sc04897.1.g00040.1.am.mk Zpz_sc02458.1.g00070.1.sm.mk Zpz_sc03337.1.g00030.1.sm.mkhc Zpz_sc00172.1.g00330.1.sm.mkhc Zpz_sc01721.1.g00140.1.sm.mkhc Zpz_sc00365.1.g00160.1.sm.mkhc Zpz_sc00838.1.g00120.1.am.mk Zpz_sc00244.1.g00240.1.sm.mkhc Zpz_sc00237.1.g00600.1.am.mk Zpz_sc04603.1.g00010.1.am.mk Zpz_sc00016.1.g00870.1.sm.mkhc Zpz_sc02268.1.g00050.1.am.mk Zpz_sc00174.1.g00040.1.sm.mkhc
Zpz_sc00090.1.g00450.1.sm.mk Zpz_sc00744.1.g00140.1.sm.mk Zpz_sc00441.1.g00140.1.sm.mk Zpz_sc00550.1.g00370.1.sm.mk Zpz_sc00030.1.g00600.1.sm.mk Zpz_sc01502.1.g00050.1.am.mkhc Zpz_sc00050.1.g00410.1.sm.mkhc Zpz_sc00001.1.g02550.1.sm.mkhc Zpz_sc01410.1.g00090.1.sm.mkhc Zpz_sc04110.1.g00040.1.am.mkhc Zpz_sc00803.1.g00110.1.sm.mkhc Zpz_sc01162.1.g00050.1.am.mkhc Zpz_sc01510.1.g00100.1.sm.mkhc Zpz_sc00567.1.g00140.1.sm.mkhc Zpz_sc00526.1.g00140.1.am.mk Zpz_sc00374.1.g00240.1.sm.mkhc Zpz_sc01373.1.g00170.1.sm.mkhc Zpz_sc01034.1.g00110.1.sm.mkhc Zpz_sc01194.1.g00020.1.sm.mk Zpz_sc01121.1.g00050.1.sm.mk Zpz_sc01525.1.g00060.1.sm.mk Zpz_sc00358.1.g00100.1.sm.mkhc Zpz_sc00336.1.g00280.1.sm.mkhc Zpz_sc00121.1.g00530.1.am.mkhc Zpz_sc01023.1.g00140.1.am.mk
Zpz_sc01310.1.g00100.1.am.mkhc Zpz_sc00080.1.g00270.1.sm.mk Zpz_sc03203.1.g00040.1.sm.mkhc Zpz_sc00448.1.g00100.1.sm.mk Zpz_sc02717.1.g00070.1.sm.mk Zpz_sc01677.1.g00130.1.am.mkhc Zpz_sc02563.1.g00110.1.am.mk Zpz_sc00127.1.g00390.1.sm.mkhc Zpz_sc00458.1.g00160.1.sm.mkhc Zpz_sc04330.1.g00040.1.am.mk Zpz_sc01609.1.g00060.1.am.mk Zpz_sc02118.1.g00180.1.am.mk Zpz_sc01805.1.g00040.1.sm.mk Zpz_sc01521.1.g00060.1.sm.mkhc Zpz_sc02481.1.g00110.1.sm.mk Zpz_sc00365.1.g00180.1.sm.mkhc Zpz_sc01280.1.g00120.1.sm.mkhc Zpz_sc00001.1.g01930.1.am.mk Zpz_sc00546.1.g00020.1.am.mk Zpz_sc01882.1.g00050.1.am.mkhc Zpz_sc00143.1.g00550.1.sm.mk Zpz_sc00962.1.g00090.1.sm.mk Zpz_sc01143.1.g00130.1.sm.mkhc Zpz_sc00020.1.g00550.1.sm.mkhc Zpz_sc01682.1.g00080.1.sm.mk
Zpz_sc04504.1.g00010.1.am.mk Zpz_sc00327.1.g00180.1.sm.mkhc Zpz_sc00161.1.g00180.1.sm.mkhc Zpz_sc00001.1.g01810.1.sm.mk Zpz_sc00180.1.g00470.1.sm.mk Zpz_sc01425.1.g00100.1.sm.mk Zpz_sc00849.1.g00040.1.sm.mk Zpz_sc02171.1.g00080.1.sm.mk Zpz_sc00157.1.g00050.1.sm.mk Zpz_sc00020.1.g00140.1.sm.mkhc Zpz_sc00029.1.g00810.1.sm.mkhc Zpz_sc01422.1.g00180.1.sm.mk Zpz_sc02354.1.g00010.1.am.mk Zpz_sc00089.1.g00090.1.am.mkhc Zpz_sc00157.1.g00290.1.am.mk Zpz_sc00903.1.g00070.1.sm.mk Zpz_sc00084.1.g00120.1.am.mk Zpz_sc00161.1.g00130.1.am.mk Zpz_sc00278.1.g00460.1.sm.mkhc Zpz_sc00234.1.g00320.1.sm.mkhc Zpz_sc01455.1.g00170.1.sm.mkhc Zpz_sc00001.1.g01400.1.am.mk Zpz_sc00367.1.g00020.1.sm.mkhc Zpz_sc02456.1.g00030.1.sm.mkhc Zpz_sc00095.1.g00480.1.am.mk
Zpz_sc00018.1.g00150.1.am.mk Zpz_sc00843.1.g00110.1.sm.mkhc Zpz_sc00976.1.g00030.1.am.mk Zpz_sc01841.1.g00120.1.am.mkhc Zpz_sc03907.1.g00010.1.sm.mkhc Zpz_sc01253.1.g00230.1.sm.mkhc Zpz_sc02197.1.g00080.1.sm.mk Zpz_sc03650.1.g00010.1.sm.mkhc Zpz_sc00013.1.g01170.1.am.mk Zpz_sc01163.1.g00100.1.sm.mk Zpz_sc02563.1.g00120.1.am.mk Zpz_sc03215.1.g00010.1.sm.mkhc Zpz_sc04388.1.g00020.1.sm.mk Zpz_sc01047.1.g00140.1.am.mk Zpz_sc00150.1.g00230.1.am.mk Zpz_sc00339.1.g00130.1.sm.mkhc Zpz_sc01305.1.g00160.1.sm.mkhc Zpz_sc01442.1.g00070.1.sm.mkhc Zpz_sc00095.1.g00490.1.sm.mkhc Zpz_sc02496.1.g00040.1.sm.mkhc Zpz_sc02188.1.g00050.1.sm.mkhc Zpz_sc00529.1.g00210.1.sm.mk Zpz_sc03067.1.g00080.1.sm.mk Zpz_sc00727.1.g00050.1.sm.mk Zpz_sc00435.1.g00430.1.sm.mkhc
Zpz_sc01154.1.g00020.1.sm.mkhc Zpz_sc00039.1.g00090.1.sm.mk Zpz_sc00899.1.g00030.1.sm.mkhc Zpz_sc02768.1.g00040.1.am.mkhc Zpz_sc01221.1.g00100.1.sm.mkhc Zpz_sc00730.1.g00120.1.sm.mkhc Zpz_sc00497.1.g00230.1.sm.mkhc Zpz_sc00034.1.g00480.1.am.mkhc Zpz_sc01466.1.g00150.1.am.mkhc Zpz_sc03455.1.g00080.1.am.mk Zpz_sc00843.1.g00030.1.sm.mkhc Zpz_sc00628.1.g00300.1.am.mk Zpz_sc00993.1.g00030.1.am.mk Zpz_sc02646.1.g00030.1.am.mk Zpz_sc00472.1.g00130.1.sm.mk Zpz_sc01864.1.g00020.1.am.mk Zpz_sc01360.1.g00050.1.am.mkhc Zpz_sc00723.1.g00080.1.sm.mk Zpz_sc00444.1.g00090.1.am.mk Zpz_sc00001.1.g02600.1.sm.mk Zpz_sc00461.1.g00040.1.sm.mkhc Zpz_sc01397.1.g00180.1.sm.mkhc Zpz_sc00003.1.g01680.1.sm.mkhc Zpz_sc03997.1.g00010.1.am.mk Zpz_sc01264.1.g00080.1.sm.mk
Zpz_sc02161.1.g00020.1.am.mk Zpz_sc00923.1.g00160.1.am.mk Zpz_sc01517.1.g00060.1.sm.mkhc Zpz_sc00518.1.g00130.1.sm.mkhc Zpz_sc01855.1.g00040.1.am.mk Zpz_sc01068.1.g00010.1.am.mkhc Zpz_sc00052.1.g00020.1.sm.mk Zpz_sc00727.1.g00020.1.am.mk Zpz_sc00113.1.g00340.1.am.mk Zpz_sc00964.1.g00300.1.sm.mk Zpz_sc00707.1.g00060.1.sm.mkhc Zpz_sc00495.1.g00400.1.sm.mkhc Zpz_sc00079.1.g00400.1.am.mk Zpz_sc00007.1.g00460.1.sm.mk Zpz_sc00024.1.g00050.1.am.mk Zpz_sc00055.1.g00340.1.sm.mkhc Zpz_sc00777.1.g00040.1.sm.mkhc Zpz_sc00220.1.g00310.1.sm.mkhc Zpz_sc00505.1.g00070.1.am.mk Zpz_sc01857.1.g00100.1.sm.mkhc Zpz_sc00167.1.g00260.1.am.mk Zpz_sc03628.1.g00030.1.am.mkhc Zpz_sc01230.1.g00220.1.am.mkhc Zpz_sc02454.1.g00100.1.am.mk Zpz_sc00952.1.g00030.1.sm.mkhc
Zpz_sc01705.1.g00050.1.sm.mk Zpz_sc00194.1.g00240.1.am.mk Zpz_sc02285.1.g00020.1.sm.mkhc Zpz_sc01846.1.g00150.1.am.mkhc Zpz_sc01224.1.g00130.1.am.mk Zpz_sc01536.1.g00010.1.sm.mk Zpz_sc00286.1.g00370.1.am.mkhc Zpz_sc00044.1.g00010.1.sm.mkhc Zpz_sc00697.1.g00110.1.am.mk Zpz_sc01531.1.g00020.1.sm.mkhc Zpz_sc00188.1.g00330.1.sm.mkhc Zpz_sc01011.1.g00060.1.am.mk Zpz_sc00084.1.g00170.1.sm.mkhc Zpz_sc02047.1.g00030.1.sm.mkhc Zpz_sc02842.1.g00080.1.es.mkhc Zpz_sc00418.1.g00180.1.sm.mk Zpz_sc00656.1.g00050.1.sm.mk Zpz_sc01627.1.g00060.1.sm.mkhc Zpz_sc01405.1.g00070.1.sm.mkhc Zpz_sc04639.1.g00050.1.sm.mkhc Zpz_sc02036.1.g00050.1.es.mkhc Zpz_sc02349.1.g00080.1.sm.mkhc Zpz_sc01762.1.g00110.1.sm.mk Zpz_sc01249.1.g00010.1.am.mk Zpz_sc00532.1.g00260.1.sm.mk
Zpz_sc03467.1.g00060.1.am.mk Zpz_sc00794.1.g00060.1.sm.mkhc Zpz_sc00115.1.g00310.1.sm.mkhc Zpz_sc02446.1.g00110.1.am.mk Zpz_sc00109.1.g00580.1.am.mkhc Zpz_sc00234.1.g00140.1.sm.mkhc Zpz_sc00459.1.g00190.1.sm.mkhc Zpz_sc00046.1.g00430.1.sm.mkhc Zpz_sc04737.1.g00010.1.sm.mk Zpz_sc00067.1.g00270.1.sm.mk Zpz_sc02814.1.g00070.1.sm.mk Zpz_sc00142.1.g00720.1.am.mk Zpz_sc00838.1.g00080.1.sm.mk Zpz_sc00365.1.g00260.1.sm.mk Zpz_sc01235.1.g00150.1.sm.mk Zpz_sc00149.1.g00270.1.sm.mk Zpz_sc00819.1.g00090.1.sm.mkhc Zpz_sc02206.1.g00110.1.am.mk Zpz_sc03062.1.g00030.1.sm.mk Zpz_sc00999.1.g00190.1.sm.mk Zpz_sc00965.1.g00090.1.sm.mkhc Zpz_sc03312.1.g00020.1.am.mk Zpz_sc00732.1.g00140.1.sm.mkhc Zpz_sc00007.1.g01110.1.am.mk Zpz_sc00517.1.g00130.1.am.mk
Zpz_sc00834.1.g00030.1.sm.mk Zpz_sc02349.1.g00140.1.sm.mk Zpz_sc00194.1.g00460.1.am.mk Zpz_sc00115.1.g00070.1.sm.mk Zpz_sc00569.1.g00350.1.am.mk Zpz_sc00090.1.g00610.1.sm.mkhc Zpz_sc01226.1.g00080.1.sm.mk Zpz_sc00171.1.g00360.1.sm.mkhc Zpz_sc01248.1.g00030.1.am.mk Zpz_sc01502.1.g00210.1.am.mk Zpz_sc01322.1.g00020.1.am.mk Zpz_sc01720.1.g00140.1.sm.mkhc Zpz_sc01742.1.g00050.1.sm.mk Zpz_sc00241.1.g00400.1.sm.mkhc Zpz_sc00435.1.g00140.1.am.mk Zpz_sc00760.1.g00240.1.sm.mkhc Zpz_sc01812.1.g00060.1.am.mkhc Zpz_sc00127.1.g00470.1.sm.mkhc Zpz_sc04033.1.g00060.1.am.mk Zpz_sc03564.1.g00020.1.am.mk Zpz_sc02646.1.g00020.1.am.mk Zpz_sc00090.1.g00630.1.am.mk Zpz_sc00727.1.g00110.1.sm.mkhc Zpz_sc00579.1.g00340.1.am.mk Zpz_sc02259.1.g00040.1.am.mk
Zpz_sc00267.1.g00410.1.am.mkhc Zpz_sc01551.1.g00100.1.am.mk Zpz_sc00013.1.g00110.1.sm.mkhc Zpz_sc01829.1.g00070.1.sm.mkhc Zpz_sc03613.1.g00020.1.sm.mk Zpz_sc00016.1.g01490.1.sm.mkhc Zpz_sc01716.1.g00170.1.sm.mkhc Zpz_sc00877.1.g00070.1.es.mkhc Zpz_sc00029.1.g00930.1.am.mk Zpz_sc04534.1.g00020.1.am.mkhc Zpz_sc00699.1.g00390.1.am.mkhc Zpz_sc00167.1.g00080.1.sm.mkhc Zpz_sc00051.1.g00030.1.am.mkhc Zpz_sc00559.1.g00190.1.sm.mkhc Zpz_sc00403.1.g00030.1.sm.mk Zpz_sc00734.1.g00120.1.sm.mkhc Zpz_sc00143.1.g00540.1.sm.mkhc Zpz_sc00406.1.g00070.1.am.mk Zpz_sc01189.1.g00080.1.sm.mkhc Zpz_sc02559.1.g00020.1.sm.mk Zpz_sc00818.1.g00180.1.am.mk Zpz_sc02825.1.g00030.1.sm.mkhc Zpz_sc00371.1.g00350.1.am.mk Zpz_sc00003.1.g00330.1.sm.mk Zpz_sc00315.1.g00200.1.am.mkhc
Zpz_sc00461.1.g00240.1.am.mk Zpz_sc01775.1.g00010.1.am.mk Zpz_sc01720.1.g00050.1.sm.mk Zpz_sc00374.1.g00310.1.sm.mkhc Zpz_sc00013.1.g00540.1.sm.mkhc Zpz_sc00095.1.g00350.1.sm.mkhc Zpz_sc01221.1.g00200.1.sm.mk Zpz_sc01567.1.g00060.1.sm.mk Zpz_sc00812.1.g00020.1.am.mk Zpz_sc03745.1.g00040.1.am.mk Zpz_sc00029.1.g00860.1.sm.mkhc Zpz_sc01375.1.g00060.1.sm.mkhc Zpz_sc00629.1.g00130.1.sm.mkhc Zpz_sc00636.1.g00090.1.sm.mk Zpz_sc01591.1.g00170.1.am.mk Zpz_sc00465.1.g00200.1.sm.mk Zpz_sc00167.1.g00120.1.sm.mkhc Zpz_sc03125.1.g00030.1.sm.mk Zpz_sc01228.1.g00020.1.am.mk Zpz_sc00407.1.g00070.1.am.mk Zpz_sc00111.1.g00310.1.sm.mk Zpz_sc01080.1.g00080.1.sm.mkhc Zpz_sc01720.1.g00020.1.am.mkhc Zpz_sc04158.1.g00010.1.am.mkhc Zpz_sc04027.1.g00010.1.sm.mk
Zpz_sc02416.1.g00160.1.sm.mkhc Zpz_sc01824.1.g00170.1.am.mk Zpz_sc02083.1.g00080.1.sm.mkhc Zpz_sc02137.1.g00040.1.sm.mkhc Zpz_sc00181.1.g00440.1.am.mk Zpz_sc00263.1.g00220.1.am.mkhc Zpz_sc01496.1.g00060.1.sm.mkhc Zpz_sc03260.1.g00030.1.am.mkhc Zpz_sc01894.1.g00030.1.sm.mk Zpz_sc00782.1.g00140.1.sm.mkhc Zpz_sc03211.1.g00060.1.sm.mkhc Zpz_sc00358.1.g00170.1.sm.mkhc Zpz_sc00341.1.g00380.1.am.mkhc Zpz_sc03879.1.g00020.1.am.mk Zpz_sc02020.1.g00010.1.sm.mkhc Zpz_sc02779.1.g00060.1.sm.mkhc Zpz_sc00628.1.g00120.1.sm.mk Zpz_sc03253.1.g00040.1.sm.mk Zpz_sc00289.1.g00360.1.es.mkhc Zpz_sc02109.1.g00080.1.sm.mkhc Zpz_sc00855.1.g00060.1.am.mkhc Zpz_sc00125.1.g00340.1.sm.mkhc Zpz_sc01862.1.g00050.1.sm.mkhc Zpz_sc02560.1.g00040.1.sm.mkhc Zpz_sc02405.1.g00130.1.sm.mk
Zpz_sc01789.1.g00100.1.sm.mkhc Zpz_sc00727.1.g00140.1.am.mk Zpz_sc00257.1.g00060.1.sm.mk Zpz_sc02051.1.g00020.1.am.mkhc Zpz_sc00181.1.g00340.1.am.mk Zpz_sc00382.1.g00260.1.am.mk Zpz_sc01103.1.g00090.1.am.mkhc Zpz_sc00231.1.g00170.1.sm.mk Zpz_sc01713.1.g00110.1.am.mk Zpz_sc04447.1.g00010.1.sm.mk Zpz_sc03885.1.g00040.1.sm.mkhc Zpz_sc02862.1.g00020.1.sm.mk Zpz_sc04905.1.g00050.1.am.mk Zpz_sc02688.1.g00060.1.am.mk Zpz_sc00032.1.g00480.1.sm.mkhc Zpz_sc00020.1.g01020.1.sm.mkhc Zpz_sc00782.1.g00270.1.sm.mkhc Zpz_sc00298.1.g00200.1.sm.mk Zpz_sc02057.1.g00090.1.sm.mkhc Zpz_sc00107.1.g00400.1.am.mk Zpz_sc00686.1.g00170.1.am.mk Zpz_sc02505.1.g00090.1.sm.mkhc Zpz_sc02003.1.g00120.1.sm.mkhc Zpz_sc03540.1.g00040.1.am.mk Zpz_sc00361.1.g00310.1.am.mk
Zpz_sc01411.1.g00120.1.am.mk Zpz_sc00471.1.g00180.1.sm.mkhc Zpz_sc00055.1.g00260.1.sm.mkhc Zpz_sc00050.1.g00850.1.sm.mk Zpz_sc01202.1.g00130.1.sm.mkhc Zpz_sc01420.1.g00090.1.sm.mkhc Zpz_sc00778.1.g00140.1.sm.mkhc Zpz_sc01057.1.g00050.1.sm.mkhc Zpz_sc00124.1.g00390.1.sm.mk Zpz_sc00903.1.g00010.1.am.mk Zpz_sc00228.1.g00150.1.sm.mk Zpz_sc00196.1.g00250.1.sm.mk Zpz_sc00865.1.g00100.1.sm.mkhc Zpz_sc00543.1.g00050.1.sm.mkhc Zpz_sc01272.1.g00220.1.sm.mk Zpz_sc00332.1.g00170.1.sm.mkhc Zpz_sc00045.1.g00110.1.sm.mk Zpz_sc00530.1.g00180.1.sm.mk Zpz_sc00780.1.g00100.1.sm.mkhc Zpz_sc03211.1.g00070.1.sm.mk Zpz_sc01229.1.g00160.1.sm.mk Zpz_sc00339.1.g00110.1.sm.mkhc Zpz_sc01158.1.g00200.1.sm.mk Zpz_sc00026.1.g00020.1.am.mkhc Zpz_sc01134.1.g00100.1.am.mk
Zpz_sc00032.1.g00770.1.am.mk Zpz_sc02837.1.g00040.1.sm.mkhc Zpz_sc02235.1.g00120.1.sm.mkhc Zpz_sc01194.1.g00110.1.am.mk Zpz_sc03228.1.g00050.1.sm.mk Zpz_sc02717.1.g00040.1.am.mk Zpz_sc01156.1.g00140.1.am.mkhc Zpz_sc01278.1.g00170.1.sm.mk Zpz_sc01591.1.g00150.1.sm.mkhc Zpz_sc00829.1.g00130.1.sm.mkhc Zpz_sc01322.1.g00210.1.am.mk Zpz_sc02239.1.g00040.1.am.mk Zpz_sc00975.1.g00080.1.sm.mk Zpz_sc01641.1.g00060.1.sm.mkhc Zpz_sc00831.1.g00170.1.sm.mk Zpz_sc02159.1.g00130.1.sm.mkhc Zpz_sc02775.1.g00020.1.sm.mk Zpz_sc00980.1.g00170.1.sm.mkhc Zpz_sc00537.1.g00200.1.am.mk Zpz_sc00033.1.g00040.1.am.mk Zpz_sc02953.1.g00020.1.es.mkhc Zpz_sc02451.1.g00090.1.sm.mkhc Zpz_sc02518.1.g00020.1.sm.mkhc Zpz_sc04737.1.g00020.1.sm.mkhc Zpz_sc00615.1.g00200.1.sm.mk
Zpz_sc00016.1.g00240.1.am.mk Zpz_sc02497.1.g00100.1.am.mk Zpz_sc02359.1.g00090.1.am.mk Zpz_sc03920.1.g00060.1.am.mk Zpz_sc01096.1.g00120.1.sm.mkhc Zpz_sc01828.1.g00080.1.am.mk Zpz_sc04650.1.g00020.1.am.mk Zpz_sc01534.1.g00080.1.sm.mkhc Zpz_sc00017.1.g00150.1.sm.mkhc Zpz_sc01576.1.g00190.1.am.mk Zpz_sc00429.1.g00130.1.am.mk Zpz_sc01087.1.g00060.1.sm.mk Zpz_sc01054.1.g00050.1.am.mkhc Zpz_sc02112.1.g00150.1.sm.mkhc Zpz_sc00045.1.g00560.1.am.mk Zpz_sc01124.1.g00020.1.sm.mkhc Zpz_sc01715.1.g00030.1.sm.mkhc Zpz_sc00391.1.g00160.1.sm.mk Zpz_sc00197.1.g00160.1.sm.mkhc Zpz_sc02904.1.g00100.1.am.mk Zpz_sc00164.1.g00250.1.sm.mk Zpz_sc00106.1.g00090.1.am.mk Zpz_sc01392.1.g00060.1.sm.mkhc Zpz_sc04131.1.g00020.1.sm.mk Zpz_sc00234.1.g00150.1.sm.mkhc
Zpz_sc01783.1.g00080.1.sm.mkhc Zpz_sc01762.1.g00020.1.am.mk Zpz_sc03750.1.g00010.1.es.mkhc Zpz_sc00002.1.g01670.1.sm.mkhc Zpz_sc02731.1.g00040.1.am.mk Zpz_sc03825.1.g00020.1.am.mk Zpz_sc00017.1.g00720.1.am.mk Zpz_sc00124.1.g00650.1.sm.mkhc Zpz_sc00004.1.g01100.1.sm.mkhc Zpz_sc02677.1.g00050.1.am.mk Zpz_sc00017.1.g01430.1.sm.mkhc Zpz_sc00730.1.g00130.1.sm.mk Zpz_sc00346.1.g00350.1.sm.mk Zpz_sc00376.1.g00130.1.am.mkhc Zpz_sc02590.1.g00030.1.sm.mkhc Zpz_sc01308.1.g00110.1.sm.mkhc Zpz_sc00017.1.g00800.1.sm.mkhc Zpz_sc01197.1.g00090.1.sm.mk Zpz_sc01979.1.g00070.1.am.mk Zpz_sc01922.1.g00020.1.sm.mk Zpz_sc00700.1.g00120.1.am.mk Zpz_sc01676.1.g00100.1.sm.mkhc Zpz_sc00153.1.g00170.1.sm.mk Zpz_sc01605.1.g00030.1.sm.mk Zpz_sc00385.1.g00110.1.sm.mkhc
Zpz_sc00110.1.g00550.1.sm.mkhc Zpz_sc00315.1.g00310.1.am.mk Zpz_sc00735.1.g00220.1.sm.mk Zpz_sc02920.1.g00040.1.am.mk Zpz_sc02171.1.g00090.1.sm.mk Zpz_sc01230.1.g00110.1.es.mkhc Zpz_sc04822.1.g00020.1.sm.mk Zpz_sc01930.1.g00050.1.sm.mk Zpz_sc00533.1.g00290.1.am.mk Zpz_sc00209.1.g00220.1.am.mkhc Zpz_sc00160.1.g00340.1.sm.mkhc Zpz_sc00158.1.g00220.1.sm.mkhc Zpz_sc04221.1.g00020.1.sm.mkhc Zpz_sc02706.1.g00030.1.am.mk Zpz_sc00263.1.g00050.1.am.mk Zpz_sc03098.1.g00050.1.am.mkhc Zpz_sc00435.1.g00380.1.sm.mkhc Zpz_sc01885.1.g00140.1.sm.mkhc Zpz_sc01032.1.g00110.1.sm.mkhc Zpz_sc05099.1.g00020.1.am.mk Zpz_sc04642.1.g00010.1.am.mk Zpz_sc02359.1.g00100.1.sm.mkhc Zpz_sc00031.1.g00070.1.sm.mk Zpz_sc05076.1.g00020.1.sm.mk Zpz_sc00798.1.g00140.1.am.mk
Zpz_sc01420.1.g00040.1.sm.mk Zpz_sc00113.1.g00190.1.sm.mk Zpz_sc01435.1.g00040.1.am.mk Zpz_sc02550.1.g00020.1.sm.mkhc Zpz_sc00144.1.g00160.1.sm.mkhc Zpz_sc01862.1.g00170.1.am.mkhc Zpz_sc03049.1.g00020.1.sm.mkhc Zpz_sc01964.1.g00050.1.am.mk Zpz_sc00419.1.g00340.1.am.mk Zpz_sc00987.1.g00110.1.sm.mk Zpz_sc00382.1.g00050.1.sm.mkhc Zpz_sc00691.1.g00180.1.am.mkhc Zpz_sc00002.1.g01780.1.sm.mk Zpz_sc00377.1.g00330.1.sm.mkhc Zpz_sc00002.1.g01590.1.sm.mkhc Zpz_sc04299.1.g00040.1.sm.mkhc Zpz_sc02054.1.g00100.1.sm.mk Zpz_sc00146.1.g00590.1.sm.mkhc Zpz_sc00421.1.g00180.1.am.mk Zpz_sc00015.1.g00280.1.am.mkhc Zpz_sc00697.1.g00160.1.sm.mk Zpz_sc01379.1.g00080.1.sm.mkhc Zpz_sc00001.1.g01910.1.sm.mkhc Zpz_sc02155.1.g00160.1.sm.mk Zpz_sc00029.1.g00400.1.sm.mkhc
Zpz_sc00277.1.g00080.1.am.mk Zpz_sc03061.1.g00010.1.sm.mkhc Zpz_sc01913.1.g00110.1.sm.mkhc Zpz_sc00188.1.g00280.1.sm.mk Zpz_sc00393.1.g00390.1.am.mkhc Zpz_sc00266.1.g00110.1.am.mk Zpz_sc03825.1.g00030.1.am.mkhc Zpz_sc00002.1.g00600.1.sm.mk Zpz_sc00016.1.g00230.1.sm.mkhc Zpz_sc01795.1.g00020.1.sm.mk Zpz_sc02207.1.g00080.1.am.mk Zpz_sc00946.1.g00140.1.sm.mkhc Zpz_sc00322.1.g00060.1.sm.mk Zpz_sc02785.1.g00030.1.am.mk Zpz_sc00097.1.g00150.1.sm.mkhc Zpz_sc00018.1.g00200.1.sm.mk Zpz_sc01686.1.g00030.1.am.mkhc Zpz_sc00893.1.g00220.1.sm.mk Zpz_sc02507.1.g00040.1.sm.mkhc Zpz_sc01591.1.g00140.1.sm.mk Zpz_sc00012.1.g00750.1.am.mk Zpz_sc00109.1.g00330.1.sm.mk Zpz_sc00017.1.g00460.1.sm.mk Zpz_sc02037.1.g00010.1.sm.mk Zpz_sc02206.1.g00090.1.am.mk
